Organism: Vibrio nereis. Proteins placed by automatic annotation (unreviewed entries).

Sub-pathway: glycine from L-serine
Step 1 of 1: glycine hydroxymethyltransferase (EC 2.1.2.1). Genes: glyA (AKJ17_16350, A0A0M0HJB4), glyA (AKJ17_03480, A0A0M0HRM2)
  (6R)-5,10-methylene-5,6,7,8-tetrahydrofolate + glycine + H2O = (6S)-5,6,7,8-tetrahydrofolate + L-serine [RHEA:15481]

Pathway: glycine biosynthesis (amino-acid biosynthesis) in Vibrio nereis.
